Organism: Punica granatum
Source: MapMan bin assignment (PLAZA 5.0)

Alpha-type carbonic anhydrase (6):
PGR004G2727, PGR102G0939, PGR142G1831, PGR142G3089, PGR142G3470, PGR142G3868

Beta-type carbonic anhydrase (5):
PGR142G4221, PGR102G1990, PGR142G2794, PGR142G0885, PGR042G3554

MapMan bin: Photosynthesis > carbon dioxide-bicarbonate interconversion
Identifier: 1.5
Parent bin: Photosynthesis
Child terms with annotated genes: Photosynthesis > carbon dioxide-bicarbonate interconversion > alpha-type carbonic anhydrase (6); Photosynthesis > carbon dioxide-bicarbonate interconversion > beta-type carbonic anhydrase (5)
